Circadian rhythm - fly - Aphis gossypii (cotton aphid)
KEGG pathway ags04711
Organism: Aphis gossypii (cotton aphid) (Eukaryotes > Animals > Insects > other Insecta)
Derived from the reference map by orthology, which does not show that the pathway is active here.
Class: Organismal Systems > Environmental adaptation

Interactions and regulation (reference wiring, genes placed by orthology)
  Key: -> activation, -| inhibition, => induced expression, =| repressed expression, --- binding, -+- dissociation, ..> indirect effect, -/- lost interaction, ... state change.
  the complex of 114132319 [LSM12]/126550770 [LSM12]/126555269 [LSM12] + 114124836 [ATXN2] + 114121993 [TYF]/114127087 [TYF] -> per (indirect effect)
  per -> the complex of tim + per
  the complex of tim + per ... the complex of per + tim
  the complex of per + tim ... per
  per -| the complex of 114127116 [ARNTL] + 114130778 [CLOCK]
  the complex of 114127116 [ARNTL] + 114130778 [CLOCK] => per; 114119594 [CWO]; vri; 114127660 [HLF]; tim
  114127660 [HLF] => 114130778 [CLOCK]; 114127116 [ARNTL]
  vri =| 114130778 [CLOCK]; 114127116 [ARNTL]
  tim -> the complex of tim + per
  sgg/126555832 [GSK3B] phosphorylates tim

Genes
  per (114123480): period circadian protein isoform X1 [K02633]
  114132319: protein LSM12 homolog A-like [K23643]
  126550770: protein LSM12 homolog A-like [K23643]
  126555269: LOW QUALITY PROTEIN: protein LSM12 homolog A-like [K23643]
  114124836: ataxin-2-like protein isoform X2 [K23625]
  114121993: rhoGEF domain-containing protein gxcJ-like isoform X1 [K23644]
  114127087: DNA ligase 1-like [K23644]
  tim (114119016): protein timeless [K12074]
  114130778: circadian locomoter output cycles protein kaput-like [K02223; EC 2.3.1.48]
  114127116: protein cycle isoform X1 [K02296]
  114119594: uncharacterized protein LOC114119594 isoform X1 [K27237]
  vri (114131778): LOW QUALITY PROTEIN: probable basic-leucine zipper transcription factor D [K12114]
  114127660: hepatic leukemia factor-like isoform X1 [K09057]
  sgg (114131504): protein kinase shaggy isoform X3 [K03083; EC 2.7.11.26]
  126555832: uncharacterized protein LOC126555832 [K03083; EC 2.7.11.26]
